AMP biosynthesis via salvage pathway in Parablautia intestinalis

Class: Purine metabolism. Proteins placed by automatic annotation (unreviewed entries).

Sub-pathway: AMP from ADP
Step 1 of 1: adenylate kinase (EC 2.7.4.3). Genes: adk (D7V94_00825, A0A3A9ATG4)
  AMP + ATP = 2 ADP [RHEA:12973]

Sub-pathway: AMP from adenine
Step 1 of 1: adenine phosphoribosyltransferase (EC 2.4.2.7). Genes: apt (D7V94_18270, A0A3A9ACI0)
  AMP + diphosphate = 5-phospho-alpha-D-ribose 1-diphosphate + adenine [RHEA:16609]
